AGORA2 Lactobacillus mindensis DSM 14500, a genome-scale metabolic model of Lactobacillus mindensis DSM 14500: subsystems with one or two reactions
Reactions are grouped by the subsystem they have in other AGORA2 strains.

Benzoate degradation
- 2-Hydroxymuconate <-> 4-Oxalocrotonate in the cytoplasm. 4-oxalocrotonate tautomerase (EC 5.3.2.6), encoded by FD29_RS00655.
- 2-Carboxy-2,5-dihydro-5-oxofuran-2-acetate + proton -> 5-Oxo-4,5-dihydrofuran-2-acetate + Carbon dioxide in the cytoplasm. 4-carboxymuconolactone decarboxylase (EC 4.1.1.44), encoded by FD29_RS01545.

Pentose and glucuronate interconversions
- L-arabinitol + Nicotinamide adenine dinucleotide phosphate <-> L-arabinose + proton + Nicotinamide adenine dinucleotide phosphate - reduced in the cytoplasm. L-arabinitol:NADP oxidoreductase (EC 1.1.1.21), encoded by FD29_RS06845 or FD29_RS04380 or FD29_RS06915 or FD29_RS10680 or FD29_RS03430.

Glutathione metabolism
- L-cysteinylglycine + Water -> L-cysteine + Glycine in the cytoplasm. Alanyl Aminopeptidase (Cys-Gly) (EC 3.4.11.1, 3.4.11.2, 3.4.11.23, 3.4.13.-, 3.4.13.18), encoded by FD29_RS07450 or FD29_RS09240.
- L-cysteinylglycine + L-glutamate -> Reduced glutathione + Water in the cytoplasm. Gamma-glutamyltransferase (EC 2.3.2.2), no gene assigned.

Heme synthesis
- Fe2+ + Protoporphyrin -> 2 proton + Protoheme in the cytoplasm. Ferrochelatase, Cytosol, encoded by FD29_RS10690.

Lipopolysaccharide biosynthesis
- glucosyl-galactosyl-glucosyl-inner core oligosaccharide lipid A + UDPglucose -> glucosyl-glucosyl-galactosyl-glucosyl-inner core oligosaccharide lipid A + proton + UDP in the cytoplasm. glucosyltransferase III (LPS core synthesis) (EC 2.4.1.-), encoded by FD29_RS05460.

tRNA Charging
- ATP + L-glutamate + tRNA (Glu) -> AMP + L-Glutamyl-tRNA(Glu) + Diphosphate in the cytoplasm. Glutamyl-tRNA synthetase (EC 6.1.1.17), encoded by FD29_RS10085.

Miscellaneous
- Carbon dioxide + Water <-> proton + Bicarbonate in the cytoplasm. Carboxylic Acid Dissociation (EC 4.2.1.1), no gene assigned.

Histidine metabolism
- Water + L-Histidinol phosphate -> L-Histidinol + hydrogenphosphate in the cytoplasm. histidinol-phosphatase (EC 3.1.3.15), encoded by FD29_RS05220 or FD29_RS07590.

Biosynthesis of siderophore group nonribosomal peptides
- Water + Isochorismate -> 2,3-Dihydro-2,3-dihydroxybenzoate + Pyruvate in the cytoplasm. isochorismatase (EC 3.3.2.1), encoded by FD29_RS10975.

Glyoxylate and dicarboxylate metabolism
- 2-phosphonatoglycolate(3-) + Water -> glycolate + hydrogenphosphate in the cytoplasm. Phosphoglycolate Phosphatase (EC 3.1.3.18), encoded by FD29_RS04810.

Oxidative phosphorylation
- Water + Diphosphate -> proton + 2 hydrogenphosphate in the cytoplasm. Inorganic Diphosphatase (EC 3.6.1.1), encoded by FD29_RS00930.

Phenylalanine metabolism
- Phosphoenolpyruvate + Shikimate 5-phosphate <-> 5-O-(1-Carboxyvinyl)-3-phosphoshikimate + hydrogenphosphate in the cytoplasm. 3-phosphoshikimate 1-carboxyvinyltransferase (EC 2.5.1.19), encoded by FD29_RS01845.

Lipoate metabolism
- ATP + Lipoate <-> lipoyl-AMP(1-) + Diphosphate in the cytoplasm. RE1944 (EC 2.3.1.65), encoded by FD29_RS00775.

ROS detoxification
- Hydrogen peroxide + Reduced thioredoxin -> 2 Water + Oxidized thioredoxin in the cytoplasm. hydrogen peroxide reductase (thioredoxin) (EC 1.11.1.7), encoded by FD29_RS10965 or FD29_RS06290.

Others
- Water + Peptide-L-methionine + Oxidized thioredoxin <-> Peptide-L-methionine (R)-S-oxide + Reduced thioredoxin in the cytoplasm. Peptide-methionine thioredoxin-disulfide S-oxidoreductase, encoded by FD29_RS00225.

Sulfur metabolism
- proton + Nicotinamide adenine dinucleotide phosphate - reduced + Oxidized thioredoxin <-> Nicotinamide adenine dinucleotide phosphate + Reduced thioredoxin in the cytoplasm. Thioredoxin reductase (EC 1.8.1.9), encoded by FD29_RS08655 or FD29_RS06180.

Tyrosine metabolism
- 2-Oxoglutarate + L-tyrosine <-> 3-(4-hydroxyphenyl)pyruvate + L-glutamate in the cytoplasm. Tyrosine Transaminase (EC 2.6.1.1, 2.6.1.5, 2.6.1.57, 2.6.1.9), encoded by FD29_RS04845 or FD29_RS08065 or FD29_RS09515 or FD29_RS04120.

Unassigned
- ATP + D-glycerate -> 3-Phospho-D-glycerate + ADP + proton in the cytoplasm. ATP:(R)-Glycerate 3-Phosphotransferase Ec:2.7.1.31, encoded by FD29_RS07510.